Urea degradation in Paenibacillus rigui

Class: Nitrogen metabolism. Proteins placed by automatic annotation (unreviewed entries).

Sub-pathway: CO(2) and NH(3) from urea (urease route)
Step 1 of 1: urease (EC 3.5.1.5). Genes: ureC (CF651_05755, A0A229UU81), ureB (CF651_05750, A0A229UUG3), ureA (CF651_05745, A0A229UVI5)
  urea + 2 H2O + H(+) = hydrogencarbonate + 2 NH4(+) [RHEA:20557]
